Pathway: Virion - Herpesvirus - Osmerus eperlanus (European smelt)
KEGG pathway oep03266
Organism: Osmerus eperlanus (European smelt) (Eukaryotes > Animals > Fishes > other Teleostei)
Genes are placed on KEGG's reference pathway by orthology. The organism may not use every step.
Class: Genetic Information Processing > Information processing in viruses

Genes:
* ide (134022411): insulysin [K01408; EC 3.4.24.56]
* 134017133: tumor necrosis factor receptor superfamily member 14-like isoform X1 [K05152]
* 134019134: tumor necrosis factor receptor superfamily member 14-like isoform X1 [K05152]
* 134019135: tumor necrosis factor receptor superfamily member 14-like isoform X1 [K05152]
* nectin1b (134029488): (RefSeq) nectin cell adhesion molecule 1b isoform X1 [K06081]
* 134040079: nectin-1-like [K06081]
* itga5 (134018730): (RefSeq) integrin alpha-5 [K06484]
* 134006947: integrin beta-3-like [K06493]
* 134031252: integrin beta-3-like isoform X1 [K06493]
* 134023532: nectin-2-like [K06531]
* pvrl2l (134040609): (RefSeq) PVR cell adhesion molecule related 2 like isoform X1 [K06531]
* igf2r (134024920): (RefSeq) cation-independent mannose-6-phosphate receptor [K06564]
